Organism: Lysinibacillus halotolerans. Proteins placed by automatic annotation (unreviewed entries).

Sub-pathway: L-valine from pyruvate
Step 1 of 4: acetolactate synthase (EC 2.2.1.6). Genes: ilvN (EC501_02100, A0A3M8HGG3), ilvB (EC501_02095, A0A3M8HHB5)
  2 pyruvate + H(+) = (2S)-2-acetolactate + CO2 [RHEA:25249]
Step 2 of 4: ketol-acid reductoisomerase (NADP(+)) (EC 1.1.1.86); ketol-acid reductoisomerase [NAD(P)(+)] (EC 1.1.1.383). Genes: ilvC (EC501_02105, A0A3M8HG24)
  (2R)-2,3-dihydroxy-3-methylbutanoate + NADP(+) = (2S)-2-acetolactate + NADPH + H(+) [RHEA:22068]
  (2R,3R)-2,3-dihydroxy-3-methylpentanoate + NADP(+) = (S)-2-ethyl-2-hydroxy-3-oxobutanoate + NADPH + H(+) [RHEA:13493]
Step 3 of 4: dihydroxy-acid dehydratase (EC 4.2.1.9). Genes: ilvD (EC501_02090, A0A3M8HGA6)
  (2R,3R)-2,3-dihydroxy-3-methylpentanoate = (S)-3-methyl-2-oxopentanoate + H2O [RHEA:27694]
  (2R)-2,3-dihydroxy-3-methylbutanoate = 3-methyl-2-oxobutanoate + H2O [RHEA:24809]
Step 4 of 4: branched-chain-amino-acid transaminase (EC 2.6.1.42). Genes: EC501_12500 (A0A3M8H6H7)
  L-leucine + 2-oxoglutarate = 4-methyl-2-oxopentanoate + L-glutamate [RHEA:18321]
  L-valine + 2-oxoglutarate = 3-methyl-2-oxobutanoate + L-glutamate [RHEA:24813]
  L-isoleucine + 2-oxoglutarate = (S)-3-methyl-2-oxopentanoate + L-glutamate [RHEA:24801]

Pathway: L-valine biosynthesis (amino-acid biosynthesis) in Lysinibacillus halotolerans.
